Glycosylphosphatidylinositol-anchor biosynthesis in Streptomyces lincolnensis

Class: Glycolipid biosynthesis. Proteins placed by automatic annotation (unreviewed entries).

Other members. Genes: SLINC_2002 (A0A1B1M6H4), SLINC_5299 (A0A1B1MG80)
